A KEGG organism pathway
Organism: Minwuia sp. contig_746 (Prokaryotes > Bacteria > Alphaproteobacteria > Minwuia)
Derived from the reference map by orthology, which does not show that the pathway is active here.
Only part of this genome's gene assignments is listed here.

Genes:
glyA (ACMVY4_05910): glycine hydroxymethyltransferase [K00600; EC 2.1.2.1]
glyA (ACMVY4_20415): glycine hydroxymethyltransferase [K00600; EC 2.1.2.1]

This pathway is Folate transport and metabolism - Minwuia sp. contig_746.
KEGG pathway minw04981
Class: Organismal Systems > Digestive system
